Organism: Vaccinium macrocarpon
Source: MapMan bin assignment (PLAZA 5.0)

Genes assigned to this bin (1):
- vmacro22349

MapMan bin: Lipid metabolism > sphingolipid biosynthesis > ceramide kinase
Identifier: 5.4.13
Parent bin: Lipid metabolism > sphingolipid biosynthesis
